Mitosis

Organism: Nymphaea colorata
Source: Plant Reactome R-NCO-9640713; GO: mitotic cell cycle (GO:0000278)

Inferred computationally, by protein orthology, from the curated rice pathway; names of forms and residue numbers follow that pathway's proteins.

Part of: Cell cycle
Sub-pathways:
- G1 phase (followed by: G1/S transition)
- G1/S transition (followed by: S phase)
- S phase

Members (sub-pathways included) (56): NC10G0065980, NC10G0163380, NC10G0266680, NC10G0266690, NC12G0186100, NC12G0186940, NC12G0188280, NC13G0028270, NC13G0059170, NC1G0065240, NC1G0108040, NC1G0129450, NC1G0148270, NC1G0148520, NC1G0157830, NC1G0180020, NC1G0288230, NC2G0000420, NC2G0006680, NC2G0055340, NC3G0141700, NC3G0141800, NC3G0203460, NC3G0220570, NC3G0223880, NC3G0224340, NC3G0231770, NC3G0243460, NC4G0019280, NC4G0020380, NC4G0021100, NC4G0153740, NC4G0238570, NC5G0048670, NC5G0050280, NC5G0050790, NC5G0160700, NC5G0161210, NC5G0161590, NC5G0161730, NC5G0161750, NC5G0251330, NC5G0251650, NC6G0013160, NC6G0040140, NC6G0257270, NC6G0259330, NC7G0300820, NC8G0211350, NC8G0213750, NC8G0214630, NC9G0114400, NC9G0168960, NC9G0173460, NC9G0273590, NC9G0276010